D-Amino acid metabolism - Defluviicoccus sp. SSA4
KEGG pathway dex00470
Organism: Defluviicoccus sp. SSA4 (Prokaryotes > Bacteria > Alphaproteobacteria > Defluviicoccus)
Derived from the reference map by orthology, which does not show that the pathway is active here.
Class: Metabolism > Metabolism of other amino acids

Reactions
  D-Ornithine <=> 5-Amino-2-oxopentanoic acid. D-Ornithine + 2-Oxo acid <=> 5-Amino-2-oxopentanoic acid + D-Amino acid (R02459, EC 2.6.1.21). Catalysed by D-alanine transaminase: HWD60_10700.
  D-Arginine <=> 5-Guanidino-2-oxopentanoate. D-Arginine + 2-Oxo acid <=> 5-Guanidino-2-oxopentanoate + D-Amino acid (R02924, EC 2.6.1.21). Catalysed by D-alanine transaminase: HWD60_10700.
  D-Alanine <=> Pyruvate. D-Alanine + 2-Oxoglutarate <=> Pyruvate + D-Glutamate (R01148, EC 2.6.1.21). Catalysed by D-alanine transaminase: HWD60_10700.
  D-Alanine => D-Alanyl-D-alanine. ATP + 2 D-Alanine <=> ADP + Orthophosphate + D-Alanyl-D-alanine (R01150, EC 6.3.2.4). Catalysed by D-alanine-D-alanine ligase: HWD60_14865.
  D-Alanine <=> Pyruvate. D-Amino acid + Pyruvate <=> 2-Oxo acid + D-Alanine (R01344, EC 2.6.1.21). Catalysed by D-alanine transaminase: HWD60_10700.
  D-Glutamine => D-Glutamate. D-Glutamine + H2O <=> D-Glutamate + Ammonia (R01579, EC 3.5.1.2). Catalysed by glutaminase: glsA (HWD60_17705); phosphoribosylformylglycinamidine synthase subunit PurQ / glutaminase: purQ (HWD60_18065).
  D-Glutamate => UDP-N-acetylmuramoyl-L-alanyl-D-glutamate. ATP + UDP-N-acetylmuramoyl-L-alanine + D-Glutamate <=> ADP + Orthophosphate + UDP-N-acetylmuramoyl-L-alanyl-D-glutamate (R02783, EC 6.3.2.9). Catalysed by UDP-N-acetylmuramoylalanine--D-glutamate ligase: HWD60_14885.
  D-Glutamate => N-Acetyl-D-glutamate. D-Glutamate + Acetyl-CoA <=> N-Acetyl-D-glutamate + CoA (R13096, EC 2.3.1.-). Catalysed by D-glutamate N-acetyltransferase: HWD60_07000.
  N-Acetyl-D-glutamate <=> N-Acetyl-L-glutamate (R13097, EC 5.1.1.25). Catalysed by L-Ala-D/L-Glu epimerase / N-acetyl-D-glutamate racemase: ycjG (HWD60_07005).
  D-Phenylalanine => Phenylpyruvate. D-Phenylalanine + H2O + Quinone <=> Phenylpyruvate + Ammonia + Hydroquinone (R01374, EC 1.4.5.1). Catalysed by D-amino-acid dehydrogenase: HWD60_09795.
  D-Phenylalanine <=> Phenylpyruvate. D-Phenylalanine + 2-Oxoglutarate <=> Phenylpyruvate + D-Glutamate (R01582, EC 2.6.1.21). Catalysed by D-alanine transaminase: HWD60_10700.
  meso-2,6-Diaminoheptanedioate => L-Lysine. meso-2,6-Diaminoheptanedioate <=> L-Lysine + CO2 (R00451, EC 4.1.1.20). Catalysed by diaminopimelate decarboxylase: lysA (HWD60_16705).
  D-Lysine => 6-Amino-2-oxohexanoate. D-Lysine + 2-Oxo acid <=> 6-Amino-2-oxohexanoate + D-Amino acid (R02851, EC 2.6.1.21). Catalysed by D-alanine transaminase: HWD60_10700.
